Phosphatidylethanolamine biosynthesis in Caloramator quimbayensis

Class: Phospholipid metabolism. Proteins placed by automatic annotation (unreviewed entries).

Sub-pathway: phosphatidylethanolamine from CDP-diacylglycerol
Step 2 of 2: phosphatidylserine decarboxylase (EC 4.1.1.65). Genes: psd (SAMN05443428_10321, A0A1T4WQU7)
  a 1,2-diacyl-sn-glycero-3-phospho-L-serine + H(+) = a 1,2-diacyl-sn-glycero-3-phosphoethanolamine + CO2 [RHEA:20828]
